Cocaine addiction - Peromyscus leucopus (white-footed mouse)
KEGG pathway pleu05030
Organism: Peromyscus leucopus (white-footed mouse) (Eukaryotes > Animals > Mammals > Rodents)
Derived from the reference map by orthology, which does not show that the pathway is active here.
Class: Human Diseases > Substance dependence

Interactions and regulation (reference wiring, genes placed by orthology)
- L-Glutamate activates Grm2/Grm3.
- Grm2/Grm3 activates Gnai3/Gnai1/Gnai2.
- Gnai3/Gnai1/Gnai2 inhibits Adcy5.
- Adcy5 activates 3',5'-Cyclic AMP.
- 3',5'-Cyclic AMP activates Prkaca/Prkacb.
- Dopamine activates Drd1 and Drd2.
- Drd2 activates Gnai3/Gnai1/Gnai2.
- Drd1 activates 114682025 [GNAS]/114682029 [GNAS].
- 114682025 [GNAS]/114682029 [GNAS] activates Adcy5.
- Cocaine (USP) inhibits Slc6a3.
- Prkaca/Prkacb activates Creb1 group (Creb1, Atf2, Atf4, Creb3l3, Creb3l2, Creb3l1, Creb3, Creb3l4, Creb5, Atf6b, 114687991 [ATF4]).
- Creb1 group induces expression of Pdyn and Bdnf.
- Gpsm1 inhibits Gnai3/Gnai1/Gnai2.
- Rgs9 inhibits Gnai3/Gnai1/Gnai2.
- Grin1 group (Grin1, Grin2a, Grin2b, Grin2c, Grin2d, Grin3a, Grin3b) binds Dlg4.
- Cdk5r1 binds Cdk5.
- Cdk5 activates Dlg4 and Ppp1r1b by phosphorylation.
- Ppp1r1b inhibits Prkaca/Prkacb.
- The complex of Jun + Fosb induces expression of Gria2, Nfkb1/Rela and Cdk5.

Genes
- Maob (114697630): amine oxidase [flavin-containing] B [K00274; EC 1.4.3.4]
- 114697631: monoamine oxidase [K00274; EC 1.4.3.4]
- Th (114694083): tyrosine 3-monooxygenase [K00501; EC 1.14.16.2]
- Ddc (114702512): aromatic-L-amino-acid decarboxylase [K01593; EC 4.1.1.28, 4.1.1.105]
- Cdk5 (114700086): cyclin-dependent-like kinase 5 [K02090; EC 2.7.11.22]
- Nfkb1 (114683205): nuclear factor NF-kappa-B p105 subunit [K02580]
- Drd1 (114689474): D(1A) dopamine receptor [K04144]
- Drd2 (114690236): D(2) dopamine receptor isoform X1 [K04145]
- Prkaca (114684152): cAMP-dependent protein kinase catalytic subunit alpha isoform X1 [K04345; EC 2.7.11.11]
- Prkacb (114698264): cAMP-dependent protein kinase catalytic subunit beta isoform X1 [K04345; EC 2.7.11.11]
- Bdnf (114702098): brain-derived neurotrophic factor [K04355]
- 114687991: cyclic AMP-dependent transcription factor ATF-4 [K04374]
- Atf4 (114694285): cyclic AMP-dependent transcription factor ATF-4 [K04374]
- Jun (114693768): transcription factor AP-1 [K04448]
- Atf2 (114700827): cyclic AMP-dependent transcription factor ATF-2 isoform X1 [K04450]
- Grm2 (114710951): metabotropic glutamate receptor 2 [K04605]
- Grm3 (114687478): metabotropic glutamate receptor 3 [K04606]
- Gnai3 (114699988): guanine nucleotide-binding protein G(i) subunit alpha [K04630]
- Gnai1 (114708228): guanine nucleotide-binding protein G(i) subunit alpha-1 [K04630]
- Gnai2 (114710969): guanine nucleotide-binding protein G(i) subunit alpha-2 [K04630]
- 114682025: neuroendocrine secretory protein 55-like [K04632]
- 114682029: guanine nucleotide-binding protein G(s) subunit alpha isoform X1 [K04632]
- Rela (114682099): transcription factor p65 [K04735]
- Slc6a3 (114696105): sodium-dependent dopamine transporter [K05036]
- Gria2 (114700488): glutamate receptor 2 isoform X1 [K05198]
- Grin1 (114692778): glutamate receptor ionotropic, NMDA 1 isoform X1 [K05208]
- Grin2a (114695532): glutamate receptor ionotropic, NMDA 2A [K05209]
- Grin2b (114695020): glutamate receptor ionotropic, NMDA 2B [K05210]
- Grin2c (114707044): glutamate receptor ionotropic, NMDA 2C isoform X2 [K05211]
- Grin2d (114684718): glutamate receptor ionotropic, NMDA 2D [K05212]
- Grin3a (114686569): glutamate receptor ionotropic, NMDA 3A [K05213]
- Grin3b (114684093): LOW QUALITY PROTEIN: glutamate receptor ionotropic, NMDA 3B [K05214]
- Creb1 (114705057): cyclic AMP-responsive element-binding protein 1 isoform X1 [K05870]
- Adcy5 (114704841): LOW QUALITY PROTEIN: adenylate cyclase type 5 [K08045; EC 4.6.1.1]
- Slc18a2 (114701064): synaptic vesicular amine transporter [K08155]
- Slc18a1 (114703116): chromaffin granule amine transporter [K08155]
- Fosb (114709883): protein fosB isoform X1 [K09029]
- Creb5 (114689726): cyclic AMP-responsive element-binding protein 5 isoform X1 [K09047]
- Creb3l3 (114688126): cyclic AMP-responsive element-binding protein 3-like protein 3 isoform X1 [K09048]
- Creb3l2 (114691010): cyclic AMP-responsive element-binding protein 3-like protein 2 [K09048]
- Creb3l1 (114699702): cyclic AMP-responsive element-binding protein 3-like protein 1 [K09048]
- Creb3 (114703207): cyclic AMP-responsive element-binding protein 3 [K09048]
- Creb3l4 (114707907): cyclic AMP-responsive element-binding protein 3-like protein 4 [K09048]
- Atf6b (114705847): cyclic AMP-dependent transcription factor ATF-6 beta isoform X1 [K09049]
- Cdk5r1 (114691546): cyclin-dependent kinase 5 activator 1 [K11716]
- Dlg4 (114693208): disks large homolog 4 isoform X2 [K11828]
- Rgs9 (114690443): regulator of G-protein signaling 9 [K13765]
- Ppp1r1b (114706907): protein phosphatase 1 regulatory subunit 1B [K15494]
- Gpsm1 (114692814): G-protein signaling modulator 1 [K15839]
- Pdyn (114699482): proenkephalin-B [K15840]
